A KEGG organism pathway
Organism: Thermospira aquatica (Prokaryotes > Bacteria > Spirochaetota > Thermospira)
Derived from the reference map by orthology, which does not show that the pathway is active here.
Only part of this genome's gene assignments is listed here.

Reactions
Selenate => Adenylyl selenate. ATP + Selenate <=> Diphosphate + Adenylyl selenate (R04929, EC 2.7.7.4). Catalysed by bifunctional enzyme CysN/CysC: KDW03_06880; sulfate adenylyltransferase subunit 2: KDW03_06885.
Selenohomocysteine => L-Selenomethionine. Selenohomocysteine + 5-Methyltetrahydropteroyltri-L-glutamate <=> L-Selenomethionine + Tetrahydropteroyltri-L-glutamate (R09365, EC 2.1.1.13, 2.1.1.14). Catalysed by 5-methyltetrahydrofolate--homocysteine methyltransferase: KDW03_03235; 5-methyltetrahydropteroyltriglutamate--homocysteine methyltransferase: metE (KDW03_01295).
L-Selenomethionine => Selenomethionyl-tRNA(Met). ATP + L-Selenomethionine + tRNA(Met) <=> AMP + Diphosphate + Selenomethionyl-tRNA(Met) (R04773, EC 6.1.1.10). Catalysed by methionyl-tRNA synthetase: metG (KDW03_03720).
Selenite => Hydrogen selenide. Hydrogen selenide + 3 NADP+ + 3 H2O <=> Selenite + 3 NADPH + 5 H+ (R03596, EC 1.8.1.9). Catalysed by thioredoxin reductase (NADPH): trxB (KDW03_07440).
Methylselenic acid => Methaneselenol. 2 NADPH + 2 H+ + Methylselenic acid <=> 2 NADP+ + 2 H2O + Methaneselenol (R09372, EC 1.8.1.9). Catalysed by thioredoxin reductase (NADPH): trxB.

The pathway described above: Selenocompound metabolism - Thermospira aquatica
KEGG pathway taqu00450
Class: Metabolism > Metabolism of other amino acids
